Organism: Sphingobium chungbukense. Proteins placed by automatic annotation (unreviewed entries).

Other members. Genes: YP76_24995 (A0A0M3AI28)

Pathway: methylamine degradation (one-carbon metabolism) in Sphingobium chungbukense.
